Naphthalene degradation - Weissella coleopterorum
KEGG pathway wco00626
Organism: Weissella coleopterorum (Prokaryotes > Bacteria > Bacilli > Weissella)
Genes are placed on KEGG's reference pathway by orthology. The organism may not use every step.
Class: Metabolism > Xenobiotics biodegradation and metabolism

## Reactions
* 1-Hydroxymethylnaphthalene => 1-Naphthaldehyde. 1-Hydroxymethylnaphthalene + NAD+ <=> 1-Naphthaldehyde + NADH + H+ (R06917, EC 1.1.1.1). Catalysed by acetaldehyde dehydrogenase / alcohol dehydrogenase: adhE (G7084_07930).
* (2-Naphthyl)methanol => 2-Naphthaldehyde. (2-Naphthyl)methanol + NAD+ <=> 2-Naphthaldehyde + NADH + H+ (R06927, EC 1.1.1.1). Catalysed by acetaldehyde dehydrogenase / alcohol dehydrogenase: adhE.
